# Oxidative phosphorylation - Dyella sp. GSA-30
KEGG pathway dyg00190
Organism: Dyella sp. GSA-30 (Prokaryotes > Bacteria > other Gammaproteobacteria > Dyella)
The steps and any description are KEGG's general ones. This genome's genes are matched to them by orthology.
Class: Metabolism > Energy metabolism

## Reactions
- Succinate + Quinone => Fumarate + Hydroquinone. Quinone + Succinate <=> Hydroquinone + Fumarate (R02164, EC 1.3.5.1). Catalysed by succinate dehydrogenase flavoprotein subunit: sdhA (DYGSA30_26720); succinate dehydrogenase iron-sulfur subunit: sdhB (DYGSA30_26730); succinate dehydrogenase cytochrome b subunit: sdhC (DYGSA30_26700); succinate dehydrogenase membrane anchor subunit: sdhD (DYGSA30_26710).
- Ubiquinone + NADH + H+ => Ubiquinol + NAD+. Ubiquinone + NADH + H+ + 4 H+ <=> Ubiquinol + NAD+ + 4 H+ (R11945, EC 7.1.1.2). Catalysed by NADH-quinone oxidoreductase subunit A: nuoA (DYGSA30_27150); NADH-quinone oxidoreductase subunit B: nuoB (DYGSA30_27160); NADH-quinone oxidoreductase subunit C: nuoC (DYGSA30_27170); NADH-quinone oxidoreductase subunit D: nuoD (DYGSA30_27180); NADH-quinone oxidoreductase subunit E: nuoE (DYGSA30_27190); NADH-quinone oxidoreductase subunit F: nuoF (DYGSA30_27200); NADH-quinone oxidoreductase subunit G: nuoG (DYGSA30_27210); NADH-quinone oxidoreductase subunit H: nuoH (DYGSA30_27220); NADH-quinone oxidoreductase subunit I: nuoI (DYGSA30_27230); NADH-quinone oxidoreductase subunit J: nuoJ (DYGSA30_27240); NADH-quinone oxidoreductase subunit K: nuoK (DYGSA30_27250); NADH-quinone oxidoreductase subunit L: nuoL (DYGSA30_27260); NADH-quinone oxidoreductase subunit M: nuoM (DYGSA30_27270); NADH-quinone oxidoreductase subunit N: nuoN (DYGSA30_27280).

## Other genes on the map
- ndh (DYGSA30_02350): (GenBank) NADH dehydrogenase [K03885; EC 1.6.5.9]
- petA (DYGSA30_19210): (GenBank) ubiquinol-cytochrome c reductase iron-sulfur subunit [K00411; EC 7.1.1.8]
- petB (DYGSA30_19220): (GenBank) cytochrome b [K00412]
- petC (DYGSA30_19230): (GenBank) cytochrome c [K00413]
- cyoE (DYGSA30_12130): (GenBank) protoheme IX farnesyltransferase [K02257; EC 2.5.1.141]
- DYGSA30_33690: cytochrome o ubiquinol oxidase subunit IV [K02300]
- cyoD (DYGSA30_38150): (GenBank) cytochrome o ubiquinol oxidase subunit IV [K02300]
- cox3 (DYGSA30_12080): (GenBank) cytochrome c oxidase subunit III [K02276; EC 7.1.1.9]
- ctaD (DYGSA30_12060): (GenBank) cytochrome c oxidase subunit 1 [K02274; EC 7.1.1.9]
- ctaC (DYGSA30_12050): (GenBank) cytochrome c oxidase subunit 2 [K02275; EC 7.1.1.9]
- DYGSA30_12120: cytochrome oxidase assembly protein [K02259; EC 1.17.99.9]
- DYGSA30_33680: cytochrome o ubiquinol oxidase subunit III [K02299]
- cyoC (DYGSA30_38160): (GenBank) cytochrome o ubiquinol oxidase subunit III [K02299]
- DYGSA30_33670: cytochrome ubiquinol oxidase subunit I [K02298; EC 7.1.1.3]
- cyoB (DYGSA30_38170): (GenBank) cytochrome ubiquinol oxidase subunit I [K02298; EC 7.1.1.3]
- DYGSA30_33660: hypothetical protein [K02297; EC 7.1.1.3]
- cyoA-2 (DYGSA30_38180): (GenBank) ubiquinol oxidase subunit 2 [K02297; EC 7.1.1.3]
- cydA-2 (DYGSA30_01460): (GenBank) cytochrome bd oxidase subunit I [K00425; EC 7.1.1.7]
- cydB (DYGSA30_01470): (GenBank) cytochrome D ubiquinol oxidase subunit II [K00426; EC 7.1.1.7]
- cycA (DYGSA30_05700): (GenBank) cytochrome C2 [K08738]
- atpA (DYGSA30_03530): (GenBank) ATP synthase subunit alpha [K02111; EC 7.1.2.2, 7.2.2.1]
- atpD (DYGSA30_03510): (GenBank) ATP synthase subunit beta [K02112; EC 7.1.2.2, 7.2.2.1]
- atpG (DYGSA30_03520): (GenBank) ATP synthase gamma chain [K02115]
- atpH (DYGSA30_03540): (GenBank) ATP synthase subunit delta [K02113]
- atpC (DYGSA30_03500): (GenBank) ATP synthase epsilon chain [K02114]
- atpB (DYGSA30_03570): (GenBank) ATP synthase subunit a [K02108]
- atpF (DYGSA30_03550): (GenBank) ATP synthase subunit b [K02109]
- atpE (DYGSA30_03560): (GenBank) ATP synthase subunit c [K02110]
- ppa (DYGSA30_13710): (GenBank) inorganic pyrophosphatase [K01507; EC 3.6.1.1]
- ppk_1 (DYGSA30_24090): (GenBank) polyphosphate kinase [K00937; EC 2.7.4.1]
- ppk_2 (DYGSA30_25690): (GenBank) polyphosphate kinase [K00937; EC 2.7.4.1]
- DYGSA30_42360: transcriptional regulator [K22468; EC 2.7.4.34]

## Modules complete in this genome
- NADH:quinone oxidoreductase, prokaryotes (M00144)
- Succinate dehydrogenase, prokaryotes (M00149)
- Cytochrome bc1 complex respiratory unit (M00151)
- Cytochrome c oxidase, prokaryotes (M00155)
- Cytochrome o ubiquinol oxidase (M00417)
- F-type ATPase, prokaryotes and chloroplasts (M00157)
